N(7)-methylguanine-tRNA biosynthesis in Mycolicibacterium alvei

Class: tRNA modification. Proteins placed by automatic annotation (unreviewed entries).

Member: tRNA (guanine(46)-N(7))-methyltransferase (EC 2.1.1.33). Genes: trmB (MALV_33310, A0A6N4UT20)
  guanosine(46) in tRNA + S-adenosyl-L-methionine = N(7)-methylguanosine(46) in tRNA + S-adenosyl-L-homocysteine [RHEA:42708]
